Pathway: Citrate cycle (TCA cycle) - Photorhabdus luminescens
KEGG pathway plui00020
Organism: Photorhabdus luminescens (Prokaryotes > Bacteria > Enterobacteria > Photorhabdus)
The steps and any description are KEGG's general ones. This genome's genes are matched to them by orthology.
Class: Metabolism > Carbohydrate metabolism

The citrate cycle (TCA cycle, Krebs cycle) is an important aerobic pathway for the final steps of the oxidation of carbohydrates and fatty acids. The cycle starts with acetyl-CoA, the activated form of acetate, derived from glycolysis and pyruvate oxidation for carbohydrates and from beta oxidation of fatty acids. The two-carbon acetyl group in acetyl-CoA is transferred to the four-carbon compound of oxaloacetate to form the six-carbon compound of citrate. In a series of reactions two carbons in citrate are oxidized to CO2 and the reaction pathway supplies NADH for use in the oxidative phosphorylation and other metabolic processes. The pathway also supplies important precursor metabolites including 2-oxoglutarate. At the end of the cycle the remaining four-carbon part is transformed back to oxaloacetate. According to the genome sequence data, many organisms seem to lack genes for the full cycle, but contain genes for specific segments.

## Citrate cycle (TCA cycle, Krebs cycle) (module M00009, complete in this genome)
(1) Acetyl-CoA + Oxaloacetate <=> Citrate. Citrate + CoA <=> Acetyl-CoA + H2O + Oxaloacetate (R00351, EC 2.3.3.1). Catalysed by citrate synthase: CE143_07235, CE143_16165.
(2) Citrate <=> Isocitrate. Citrate <=> cis-Aconitate + H2O (R01325, EC 4.2.1.3). Catalysed by aconitate hydratase: acnA (CE143_12390); aconitate hydratase 2 / 2-methylisocitrate dehydratase: acnB (CE143_18275). Then: Isocitrate <=> cis-Aconitate + H2O (R01900, EC 4.2.1.3). Catalysed by aconitate hydratase: acnA; aconitate hydratase 2 / 2-methylisocitrate dehydratase: acnB. Alternatively: Citrate <=> Isocitrate (R01324, EC 4.2.1.3). Catalysed by aconitate hydratase: acnA; aconitate hydratase 2 / 2-methylisocitrate dehydratase: acnB.
(3) Isocitrate => 2-Oxoglutarate. Isocitrate + NADP+ <=> Oxalosuccinate + NADPH + H+ (R01899, EC 1.1.1.42). Catalysed by isocitrate dehydrogenase: CE143_14275. Then: Oxalosuccinate <=> 2-Oxoglutarate + CO2 (R00268, EC 1.1.1.42). Catalysed by isocitrate dehydrogenase: CE143_14275. Alternatively: Isocitrate + NADP+ <=> 2-Oxoglutarate + CO2 + NADPH + H+ (R00267, EC 1.1.1.42). Catalysed by isocitrate dehydrogenase: CE143_14275.
(4) 2-Oxoglutarate + Enzyme N6-(lipoyl)lysine => [Dihydrolipoyllysine-residue succinyltransferase] S-succinyldihydrolipoyllysine. 2-Oxoglutarate + Thiamin diphosphate <=> 3-Carboxy-1-hydroxypropyl-ThPP + CO2 (R00621, EC 1.2.4.2). Catalysed by 2-oxoglutarate dehydrogenase E1 component: sucA (CE143_07260). Then: 3-Carboxy-1-hydroxypropyl-ThPP + Enzyme N6-(lipoyl)lysine <=> [Dihydrolipoyllysine-residue succinyltransferase] S-succinyldihydrolipoyllysine + Thiamin diphosphate (R03316, EC 1.2.4.2). Catalysed by 2-oxoglutarate dehydrogenase E1 component: sucA. Alternatively: 2-Oxoglutarate + Enzyme N6-(lipoyl)lysine <=> [Dihydrolipoyllysine-residue succinyltransferase] S-succinyldihydrolipoyllysine + CO2 (R01700, EC 1.2.4.2). Catalysed by 2-oxoglutarate dehydrogenase E1 component: sucA.
(5) [Dihydrolipoyllysine-residue succinyltransferase] S-succinyldihydrolipoyllysine <=> Succinyl-CoA + Enzyme N6-(dihydrolipoyl)lysine. Succinyl-CoA + Enzyme N6-(dihydrolipoyl)lysine <=> CoA + [Dihydrolipoyllysine-residue succinyltransferase] S-succinyldihydrolipoyllysine (R02570, EC 2.3.1.61). Catalysed by 2-oxoglutarate dehydrogenase E2 component (dihydrolipoamide succinyltransferase): CE143_07265.
(6) Enzyme N6-(dihydrolipoyl)lysine <=> Enzyme N6-(lipoyl)lysine. Enzyme N6-(dihydrolipoyl)lysine + NAD+ <=> Enzyme N6-(lipoyl)lysine + NADH + H+ (R07618, EC 1.8.1.4). Catalysed by dihydrolipoyl dehydrogenase: lpdA (CE143_18280).
(7) Succinyl-CoA <=> Succinate. ATP + Succinate + CoA <=> ADP + Orthophosphate + Succinyl-CoA (R00405, EC 6.2.1.5). Catalysed by succinyl-CoA synthetase alpha subunit: CE143_07275; succinyl-CoA synthetase beta subunit: CE143_07270.
(8) Succinate <=> Fumarate. Quinone + Succinate <=> Hydroquinone + Fumarate (R02164, EC 1.3.5.1). Catalysed by succinate dehydrogenase flavoprotein subunit: CE143_07250; succinate dehydrogenase iron-sulfur subunit: sdhB (CE143_07255); succinate dehydrogenase cytochrome b subunit: CE143_07240; succinate dehydrogenase membrane anchor subunit: sdhD (CE143_07245); succinate dehydrogenase flavoprotein subunit: CE143_21010; succinate dehydrogenase iron-sulfur subunit: CE143_21015; succinate dehydrogenase subunit C: CE143_21020; succinate dehydrogenase subunit D: CE143_21025.
(9) Fumarate <=> (S)-Malate. (S)-Malate <=> Fumarate + H2O (R01082, EC 4.2.1.2). Catalysed by fumarate hydratase, class II: fumC (CE143_12135).
(10) (S)-Malate <=> Oxaloacetate. (S)-Malate + NAD+ <=> Oxaloacetate + NADH + H+ (R00342, EC 1.1.1.37). Catalysed by malate dehydrogenase: CE143_22940.

## Pyruvate oxidation, pyruvate => acetyl-CoA (module M00307, complete in this genome)
(1) Pyruvate + Thiamin diphosphate => 2-(alpha-Hydroxyethyl)thiamine diphosphate. Pyruvate + Thiamin diphosphate <=> 2-(alpha-Hydroxyethyl)thiamine diphosphate + CO2 (R00014, EC 1.2.4.1). Catalysed by pyruvate dehydrogenase E1 component: aceE (CE143_18290).
(2) 2-(alpha-Hydroxyethyl)thiamine diphosphate + Enzyme N6-(lipoyl)lysine <=> [Dihydrolipoyllysine-residue acetyltransferase] S-acetyldihydrolipoyllysine + Thiamin diphosphate (R03270, EC 1.2.4.1). Catalysed by pyruvate dehydrogenase E1 component: aceE.
(3) [Dihydrolipoyllysine-residue acetyltransferase] S-acetyldihydrolipoyllysine <=> Acetyl-CoA + Enzyme N6-(dihydrolipoyl)lysine. Acetyl-CoA + Enzyme N6-(dihydrolipoyl)lysine <=> CoA + [Dihydrolipoyllysine-residue acetyltransferase] S-acetyldihydrolipoyllysine (R02569, EC 2.3.1.12). Catalysed by pyruvate dehydrogenase E2 component (dihydrolipoyllysine-residue acetyltransferase): aceF (CE143_18285).
  Alternative to steps 1-3: Pyruvate => Acetyl-CoA. Pyruvate + CoA + NAD+ <=> Acetyl-CoA + CO2 + NADH + H+ (R00209, EC 1.2.1.104). Catalysed by pyruvate dehydrogenase E1 component: aceE; dihydrolipoyl dehydrogenase: lpdA; pyruvate dehydrogenase E2 component (dihydrolipoyllysine-residue acetyltransferase): aceF.
(4) Enzyme N6-(dihydrolipoyl)lysine <=> Enzyme N6-(lipoyl)lysine. Reaction R07618 (lpdA), as in step 6 of module M00009.

## Further reactions
  Oxaloacetate => Phosphoenolpyruvate. ATP + Oxaloacetate <=> ADP + Phosphoenolpyruvate + CO2 (R00341, EC 4.1.1.49). Catalysed by phosphoenolpyruvate carboxykinase (ATP): pckA (CE143_00470).

## Compounds on the reference map, across all species
Pyruvate; Acetyl-CoA; 2-Oxoglutarate; Oxaloacetate; Succinate; Thiamin diphosphate; Phosphoenolpyruvate; Succinyl-CoA; Fumarate; (S)-Malate; Citrate; Isocitrate; cis-Aconitate; 2-(alpha-Hydroxyethyl)thiamine diphosphate; Oxalosuccinate; 3-Carboxy-1-hydroxypropyl-ThPP; Enzyme N6-(lipoyl)lysine; Enzyme N6-(dihydrolipoyl)lysine; [Dihydrolipoyllysine-residue succinyltransferase] S-succinyldihydrolipoyllysine; [Dihydrolipoyllysine-residue acetyltransferase] S-acetyldihydrolipoyllysine

## Modules complete in this genome
  Citrate cycle, first carbon oxidation, oxaloacetate => 2-oxoglutarate (M00010)
  Citrate cycle, second carbon oxidation, 2-oxoglutarate => oxaloacetate (M00011)
  Gluconeogenesis, oxaloacetate => fructose-6P (M00003)
  Citrate cycle (TCA cycle, Krebs cycle) (M00009)
  Pyruvate oxidation, pyruvate => acetyl-CoA (M00307)
  Methylcitrate cycle (M00982)

## Related pathways
  Glycolysis / Gluconeogenesis; Ascorbate and aldarate metabolism; Fatty acid biosynthesis; Fatty acid degradation; Oxidative phosphorylation; Arginine biosynthesis; Alanine, aspartate and glutamate metabolism; Valine, leucine and isoleucine degradation; Tyrosine metabolism; D-Amino acid metabolism; Glyoxylate and dicarboxylate metabolism
